L-tyrosine biosynthesis in Winslowiella iniecta

Class: Amino-acid biosynthesis. Proteins placed by automatic annotation (unreviewed entries).

Sub-pathway: (4-hydroxyphenyl)pyruvate from prephenate (NAD(+) route)
Step 1 of 1: prephenate dehydrogenase (EC 1.3.1.12); chorismate mutase (EC 5.4.99.5). Genes: tyrA (NG42_13915, A0A0L7T174)
  prephenate + NAD(+) = 3-(4-hydroxyphenyl)pyruvate + CO2 + NADH [RHEA:13869]
  chorismate = prephenate [RHEA:13897]
